Chromatin organisation > DNA methylation
Sequoiadendron giganteum, MapMan bin assignment (PLAZA 5.0)

Identifier: 12.5
Parent bin: Chromatin organisation
Child terms with annotated genes: Chromatin organisation > DNA methylation > RNA-directed DNA methylation (RdDM) pathway (43); Chromatin organisation > DNA methylation > RNA-independent DNA methylation (13); Chromatin organisation > DNA methylation > ROS1-mediated DNA demethylation (6); Chromatin organisation > DNA methylation > cytosine methylation reader activities (8)

Chromatin organisation > DNA methylation > RNA-directed DNA methylation (RdDM) pathway (43):
SEGI_28772, SEGI_32878, SEGI_17445, SEGI_28445, SEGI_08334, SEGI_12341, SEGI_25515, SEGI_41570, SEGI_24175, SEGI_09451, SEGI_00928, SEGI_10280, SEGI_20314, SEGI_27707, SEGI_36421, SEGI_33222, SEGI_25196, SEGI_16515, SEGI_11766, SEGI_07300, SEGI_18967, SEGI_08368, SEGI_21211, SEGI_40318, SEGI_15585,
SEGI_26430, SEGI_34160, SEGI_25295, SEGI_30080, SEGI_16592, SEGI_18877, SEGI_36126, SEGI_04702, SEGI_22199, SEGI_35559, SEGI_10372, SEGI_17267, SEGI_27000, SEGI_37452, SEGI_23408, SEGI_12744, SEGI_17231, SEGI_32121

Chromatin organisation > DNA methylation > RNA-independent DNA methylation (13):
SEGI_03408, SEGI_14348, SEGI_11646, SEGI_26101, SEGI_00098, SEGI_23225, SEGI_02130, SEGI_39333, SEGI_00841, SEGI_26623, SEGI_36703, SEGI_13821, SEGI_08948

Chromatin organisation > DNA methylation > ROS1-mediated DNA demethylation (6):
SEGI_00076, SEGI_05754, SEGI_20870, SEGI_15422, SEGI_32397, SEGI_19037

Chromatin organisation > DNA methylation > cytosine methylation reader activities (8):
SEGI_01377 SEGI_04263 SEGI_09707 SEGI_11634 SEGI_15658 SEGI_27640 SEGI_34538 SEGI_35246
